Glutathione metabolism in Leucothrix arctica

Class: Sulfur metabolism. Proteins placed by automatic annotation (unreviewed entries).

Member: glutathione gamma-glutamate hydrolase (EC 3.4.19.13); gamma-glutamyltransferase (EC 2.3.2.2). Genes: ggt (DKT75_17350, A0A317C544)
  an S-substituted glutathione + H2O = an S-substituted L-cysteinylglycine + L-glutamate [RHEA:59468]
  glutathione + H2O = L-cysteinylglycine + L-glutamate [RHEA:28807]
  an N-terminal (5-L-glutamyl)-[peptide] + an alpha-amino acid = 5-L-glutamyl amino acid + an N-terminal L-alpha-aminoacyl-[peptide] [RHEA:23904]
